Protein glycosylation in Batrachochytrium dendrobatidis JAM81

Class: Protein modification. Proteins placed by automatic annotation (unreviewed entries).

Member: UDP-N-acetylglucosamine--dolichyl-phosphate N-acetylglucosaminephosphotransferase (EC 2.7.8.15). Genes: BATDEDRAFT_85934 (F4NT01)
  a di-trans,poly-cis-dolichyl phosphate + UDP-N-acetyl-alpha-D-glucosamine = an N-acetyl-alpha-D-glucosaminyl-diphospho-di-trans,poly-cis-dolichol + UMP [RHEA:13289]
Member: dolichyldiphosphatase (EC 3.6.1.43). Genes: BATDEDRAFT_10052 (F4NYT8)
  a di-trans,poly-cis-dolichyl diphosphate + H2O = a di-trans,poly-cis-dolichyl phosphate + phosphate + H(+) [RHEA:14385]
Member: dolichyl-phosphate-mannose--protein mannosyltransferase (EC 2.4.1.109). Genes: BATDEDRAFT_88572 (F4P326), BATDEDRAFT_20500 (F4P8T0)
  a di-trans,poly-cis-dolichyl beta-D-mannosyl phosphate + L-seryl-[protein] = 3-O-(alpha-D-mannosyl)-L-seryl-[protein] + a di-trans,poly-cis-dolichyl phosphate + H(+) [RHEA:17377]
  a di-trans,poly-cis-dolichyl beta-D-mannosyl phosphate + L-threonyl-[protein] = 3-O-(alpha-D-mannosyl)-L-threonyl-[protein] + a di-trans,poly-cis-dolichyl phosphate + H(+) [RHEA:53396]
Member: dolichyl-phosphate beta-D-mannosyltransferase (EC 2.4.1.83). Genes: BATDEDRAFT_11331 (F4P3Y9)
  a di-trans,poly-cis-dolichyl phosphate + GDP-alpha-D-mannose = a di-trans,poly-cis-dolichyl beta-D-mannosyl phosphate + GDP [RHEA:21184]
Member: dolichyl-diphosphooligosaccharide--protein glycotransferase (EC 2.4.99.18). Genes: BATDEDRAFT_10658 (F4NZC1)
  a di-trans,poly-cis-dolichyl diphosphooligosaccharide + L-asparaginyl-[protein] = N(4)-(oligosaccharide-(1->4)-N-acetyl-beta-D-glucosaminyl-(1->4)-N-acetyl-beta-D-glucosaminyl)-L-asparaginyl-[protein] + a di-trans,poly-cis-dolichyl diphosphate + H(+) [RHEA:22980]
Member: GDP-Man:Man2GlcNAc2-PP-dolichol alpha-1,6-mannosyltransferase (EC 2.4.1.257); GDP-Man:Man1GlcNAc2-PP-dolichol alpha-1,3-mannosyltransferase (EC 2.4.1.132). Genes: BATDEDRAFT_8038 (F4NRU1)
  an alpha-D-Man-(1->3)-beta-D-Man-(1->4)-beta-D-GlcNAc-(1->4)-alpha-D-GlcNAc-diphospho-di-trans,poly-cis-dolichol + GDP-alpha-D-mannose = an alpha-D-Man-(1->3)-[alpha-D-Man-(1->6)]-beta-D-Man-(1->4)-beta-D-GlcNAc-(1->4)-alpha-D-GlcNAc-diphospho-di-trans,poly-cis-dolichol + GDP + H(+) [RHEA:29519]
  a beta-D-Man-(1->4)-beta-D-GlcNAc-(1->4)-alpha-D-GlcNAc-diphospho-di-trans,poly-cis-dolichol + GDP-alpha-D-mannose = an alpha-D-Man-(1->3)-beta-D-Man-(1->4)-beta-D-GlcNAc-(1->4)-alpha-D-GlcNAc-diphospho-di-trans,poly-cis-dolichol + GDP + H(+) [RHEA:29515]
Member: GDP-Man:Man3GlcNAc2-PP-dolichol alpha-1,2-mannosyltransferase (EC 2.4.1.131). Genes: BATDEDRAFT_28479 (F4PE96)
  an alpha-D-Man-(1->3)-[alpha-D-Man-(1->6)]-beta-D-Man-(1->4)-beta-D-GlcNAc-(1->4)-alpha-D-GlcNAc-diphospho-di-trans,poly-cis-dolichol + 2 GDP-alpha-D-mannose = an alpha-D-Man-(1->2)-alpha-D-Man-(1->2)-alpha-D-Man-(1->3)-[alpha-D-Man-(1->6)]-beta-D-Man-(1->4)-beta-D-GlcNAc-(1->4)-alpha-D-GlcNAc-diphospho-di-trans,poly-cis-dolichol + 2 GDP + 2 H(+) [RHEA:29523]
Member: dolichyl-P-Man:Man5GlcNAc2-PP-dolichol alpha-1,3-mannosyltransferase (EC 2.4.1.258). Genes: BATDEDRAFT_14167 (F4PBM6)
  an alpha-D-Man-(1->2)-alpha-D-Man-(1->2)-alpha-D-Man-(1->3)-[alpha-D-Man-(1->6)]-beta-D-Man-(1->4)-beta-D-GlcNAc-(1->4)-alpha-D-GlcNAc-diphospho-di-trans,poly-cis-dolichol + a di-trans,poly-cis-dolichyl beta-D-mannosyl phosphate = an alpha-D-Man-(1->2)-alpha-D-Man-(1->2)-alpha-D-Man-(1->3)-[alpha-D-Man-(1->3)-alpha-D-Man-(1->6)]-beta-D-Man-(1->4)-beta-D-GlcNAc-(1->4)-alpha-D-GlcNAc-diphospho-di-trans,poly-cis-dolichol + a di-trans,poly-cis-dolichyl phosphate + H(+) [RHEA:29527]
Member: dolichyl-P-Man:Man7GlcNAc2-PP-dolichol alpha-1,6-mannosyltransferase (EC 2.4.1.260). Genes: BATDEDRAFT_89648 (F4P6A7)
  an alpha-D-Man-(1->2)-alpha-D-Man-(1->2)-alpha-D-Man-(1->3)-[alpha-D-Man-(1->2)-alpha-D-Man-(1->3)-alpha-D-Man-(1->6)]-beta-D-Man-(1->4)-beta-D-GlcNAc-(1->4)-alpha-D-GlcNAc-diphospho-di-trans,poly-cis-dolichol + a di-trans,poly-cis-dolichyl beta-D-mannosyl phosphate = an alpha-D-Man-(1->2)-alpha-D-Man-(1->2)-alpha-D-Man-(1->3)-[alpha-D-Man-(1->2)-alpha-D-Man-(1->3)-[alpha-D-Man-(1->6)]-alpha-D-Man-(1->6)]-beta-D-Man-(1->4)-beta-D-GlcNAc-(1->4)-alpha-D-GlcNAc-diphospho-di-trans,poly-cis-dolichol + a di-trans,poly-cis-dolichyl phosphate + H(+) [RHEA:29535]
Member: dolichyl-P-Glc:Glc1Man9GlcNAc2-PP-dolichol alpha-1,3-glucosyltransferase (EC 2.4.1.265). Genes: BATDEDRAFT_90829 (F4P9K6)
  an alpha-D-Glc-(1->3)-alpha-D-Man-(1->2)-alpha-D-Man-(1->2)-alpha-D-Man-(1->3)-[alpha-D-Man-(1->2)-alpha-D-Man-(1->3)-[alpha-D-Man-(1->2)-alpha-D-Man-(1->6)]-alpha-D-Man-(1->6)]-beta-D-Man-(1->4)-beta-D-GlcNAc-(1->4)-alpha-D-GlcNAc-diphospho-di-trans,poly-cis-dolichol + a di-trans,poly-cis-dolichyl beta-D-glucosyl phosphate = an alpha-D-Glc-(1->3)-alpha-D-Glc-(1->3)-alpha-D-Man-(1->2)-alpha-D-Man-(1->2)-alpha-D-Man-(1->3)-[alpha-D-Man-(1->2)-alpha-D-Man-(1->3)-[alpha-D-Man-(1->2)-alpha-D-Man-(1->6)]-alpha-D-Man-(1->6)]-beta-D-Man-(1->4)-beta-D-GlcNAc-(1->4)-alpha-D-GlcNAc-diphospho-di-trans,poly-cis-dolichol + a di-trans,poly-cis-dolichyl phosphate + H(+) [RHEA:31307]
Member: ditrans,polycis-polyprenyl diphosphate synthase [(2E,6E)-farnesyl diphosphate specific] (EC 2.5.1.87). Genes: BATDEDRAFT_25006 (F4P3F0)
  n isopentenyl diphosphate + (2E,6E)-farnesyl diphosphate = a di-trans,poly-cis-polyprenyl diphosphate + n diphosphate [RHEA:53008]
Member: dolichyl-phosphate-mannose--protein mannosyltransferase (EC 2.4.1.109). Genes: BATDEDRAFT_35524 (F4P6Q5)
  a di-trans,poly-cis-dolichyl beta-D-mannosyl phosphate + L-threonyl-[protein] = 3-O-(alpha-D-mannosyl)-L-threonyl-[protein] + a di-trans,poly-cis-dolichyl phosphate + H(+) [RHEA:53396]
  a di-trans,poly-cis-dolichyl beta-D-mannosyl phosphate + L-seryl-[protein] = 3-O-(alpha-D-mannosyl)-L-seryl-[protein] + a di-trans,poly-cis-dolichyl phosphate + H(+) [RHEA:17377]
Other members. Genes: BATDEDRAFT_85677 (F4NRN8), BATDEDRAFT_85358 (F4NS53), BATDEDRAFT_2229 (F4NSW2), BATDEDRAFT_22199 (F4NT00), BATDEDRAFT_34067 (F4NV70), BATDEDRAFT_18398 (F4NV83), BATDEDRAFT_86827 (F4NYV5), BATDEDRAFT_7674 (F4P213), BATDEDRAFT_11440 (F4P3S1), BATDEDRAFT_11981 (F4P4D1), BATDEDRAFT_19968 (F4P5T1)
